A KEGG organism pathway
Organism: Aeoliella mucimassa (Prokaryotes > Bacteria > Planctomycetota > Aeoliella)
Derived from the reference map by orthology, which does not show that the pathway is active here.
Only part of this genome's gene assignments is listed here.

Reaction sequence 1:
1) D-Fructose 6-phosphate => D-Mannose 6-phosphate. D-Mannose 6-phosphate <=> D-Fructose 6-phosphate (R00772, EC 5.3.1.8). Catalysed by mannose-6-phosphate isomerase: gmuF (Pan181_24650).
2) D-Mannose 6-phosphate <=> D-Mannose 1-phosphate (R01818, EC 5.4.2.8). Catalysed by phosphomannomutase: glmM (Pan181_01880).
3) D-Mannose 1-phosphate <=> GDP-mannose. GTP + D-Mannose 1-phosphate <=> Diphosphate + GDP-mannose (R00885, EC 2.7.7.13). Catalysed by mannose-1-phosphate guanylyltransferase: manC (Pan181_08970).
4) GDP-mannose => GDP-4-dehydro-6-deoxy-D-mannose. GDP-mannose <=> GDP-4-dehydro-6-deoxy-D-mannose + H2O (R00888, EC 4.2.1.47). Catalysed by GDPmannose 4,6-dehydratase: gmd (Pan181_47400).
5) GDP-4-dehydro-6-deoxy-D-mannose => GDP-4-amino-4,6-dideoxy-alpha-D-mannose. GDP-4-amino-4,6-dideoxy-alpha-D-mannose + 2-Oxoglutarate <=> GDP-4-dehydro-6-deoxy-D-mannose + L-Glutamate (R10460, EC 2.6.1.102). Catalysed by perosamine synthetase: btrR (Pan181_04140).

Reaction sequence 2 (genes listed for only part of it):
1) D-Ribulose 5-phosphate <=> D-Arabinose 5-phosphate. D-Arabinose 5-phosphate <=> D-Ribulose 5-phosphate (R01530, EC 5.3.1.13). Catalysed by arabinose-5-phosphate isomerase: kdsD (Pan181_53750).
2) D-Arabinose 5-phosphate => 3-Deoxy-D-manno-octulosonate 8-phosphate. 3-Deoxy-D-manno-octulosonate 8-phosphate + Orthophosphate <=> Phosphoenolpyruvate + D-Arabinose 5-phosphate + H2O (R03254, EC 2.5.1.55). Catalysed by 2-dehydro-3-deoxyphosphooctonate aldolase (KDO 8-P synthase): kdsA (Pan181_13040).
3) 3-Deoxy-D-manno-octulosonate 8-phosphate => 3-Deoxy-D-manno-octulosonate. Reaction R03350.
4) 3-Deoxy-D-manno-octulosonate => CMP-3-deoxy-D-manno-octulosonate. CTP + 3-Deoxy-D-manno-octulosonate <=> Diphosphate + CMP-3-deoxy-D-manno-octulosonate (R03351, EC 2.7.7.38). Catalysed by 3-deoxy-manno-octulosonate cytidylyltransferase (CMP-KDO synthetase): kpsU (Pan181_02090).

Reaction sequence 3 (genes listed for only part of it):
1) D-Glucose 1-phosphate => dTDP-glucose. dTTP + D-Glucose 1-phosphate <=> Diphosphate + dTDP-glucose (R02328, EC 2.7.7.24). Catalysed by glucose-1-phosphate thymidylyltransferase: rmlA2 (Pan181_31220).
2) dTDP-glucose => dTDP-4-oxo-6-deoxy-D-glucose. dTDP-glucose <=> dTDP-4-oxo-6-deoxy-D-glucose + H2O (R06513, EC 4.2.1.46). Catalysed by dTDP-glucose 4,6-dehydratase: rffG (Pan181_31210).
3) dTDP-4-oxo-6-deoxy-D-glucose => dTDP-4-dehydro-beta-L-rhamnose. Reaction R06514.
4) dTDP-4-dehydro-beta-L-rhamnose => dTDP-L-rhamnose. dTDP-L-rhamnose + NADP+ <=> dTDP-4-dehydro-beta-L-rhamnose + NADPH + H+ (R02777, EC 1.1.1.133). Catalysed by dTDP-4-dehydrorhamnose reductase: rmlD_1 (Pan181_31230).

Reaction sequence 4 (genes listed for only part of it):
1) UDP-N-acetyl-alpha-D-glucosamine => UDP-N-acetyl-2-amino-2-deoxy-D-glucuronate. UDP-N-acetyl-alpha-D-glucosamine + 2 NAD+ + H2O <=> UDP-N-acetyl-2-amino-2-deoxy-D-glucuronate + 2 NADH + 2 H+ (R00421, EC 1.1.1.136). Catalysed by UDP-N-acetyl-D-glucosamine dehydrogenase: wbpA (Pan181_18800).
2) UDP-N-acetyl-2-amino-2-deoxy-D-glucuronate <=> UDP-N-acetyl-D-galactosaminuronic acid (R08706, EC 5.1.3.45). Catalysed by UDP-N-acetylglucosamine/UDP-N-acetyl-alpha-D-glucosaminouronate 4-epimerase: Pan181_18810.
3) From the substrate of step 1: UDP-N-acetyl-alpha-D-glucosamine <=> UDP-N-acetyl-D-galactosamine (R00418, EC 5.1.3.7). Catalysed by UDP-N-acetylglucosamine/UDP-N-acetyl-alpha-D-glucosaminouronate 4-epimerase: Pan181_18810.
4) UDP-N-acetyl-D-galactosamine => UDP-N-acetyl-D-galactosaminuronic acid. Reaction R06894.

Further reactions:
  UDP-glucose => UDP-glucuronate. UDP-glucose + H2O + 2 NAD+ <=> UDP-glucuronate + 2 NADH + 2 H+ (R00286, EC 1.1.1.22). Catalysed by UDPglucose 6-dehydrogenase: tuaD (Pan181_45160).
  UDP-glucuronate => UDP-L-Ara4O. UDP-glucuronate + NAD+ <=> UDP-L-Ara4O + CO2 + NADH + H+ (R07658, EC 1.1.1.305). Catalysed by UDP-4-amino-4-deoxy-L-arabinose formyltransferase / UDP-glucuronic acid dehydrogenase (UDP-4-keto-hexauronic acid decarboxylating): arnA (Pan181_15280).
  UDP-L-Ara4N => UDP-L-Ara4FN. 10-Formyltetrahydrofolate + UDP-L-Ara4N <=> Tetrahydrofolate + UDP-L-Ara4FN (R07660, EC 2.1.2.13). Catalysed by UDP-4-amino-4-deoxy-L-arabinose formyltransferase / UDP-glucuronic acid dehydrogenase (UDP-4-keto-hexauronic acid decarboxylating): arnA.
  CDP-3,6-dideoxy-D-glucose <=> CDP-3,6-dideoxy-D-mannose (R04266, EC 5.1.3.10). Catalysed by CDP-paratose 2-epimerase: rfbE (Pan181_22850).
  UDP-N-acetyl-2-amino-2-deoxy-D-glucuronate => UDP-2-acetamido-2-deoxy-alpha-D-ribo-hex-3-uluronate. UDP-N-acetyl-2-amino-2-deoxy-D-glucuronate + NAD+ <=> UDP-2-acetamido-2-deoxy-alpha-D-ribo-hex-3-uluronate + NADH + H+ (R10140, EC 1.1.1.335). Catalysed by UDP-N-acetyl-2-amino-2-deoxyglucuronate dehydrogenase: afr_1 (Pan181_17760).
  UDP-N-acetyl-alpha-D-glucosamine <=> UDP-N-acetyl-D-mannosamine (R00420, EC 5.1.3.14). Catalysed by UDP-N-acetylglucosamine 2-epimerase (non-hydrolysing): wecB (Pan181_47370).
  N-Acetylneuraminate => N-Acetyl-D-mannosamine. N-Acetylneuraminate <=> N-Acetyl-D-mannosamine + Pyruvate (R01811, EC 4.1.3.3). Catalysed by N-acetylneuraminate lyase: nanA_2 (Pan181_22370), nanA_3 (Pan181_32020).
  N-Acetyl-alpha-D-glucosamine 1-phosphate => UDP-N-acetyl-alpha-D-glucosamine. UTP + N-Acetyl-alpha-D-glucosamine 1-phosphate <=> Diphosphate + UDP-N-acetyl-alpha-D-glucosamine (R00416, EC 2.7.7.23). Catalysed by UDP-N-acetylglucosamine/UDP-N-acetylgalactosamine diphosphorylase: Pan181_08810.

The pathway described above: O-Antigen nucleotide sugar biosynthesis - Aeoliella mucimassa
KEGG pathway amuc00541
Class: Metabolism > Glycan biosynthesis and metabolism

Modules complete in this genome:
  GDP-D-Rha4N biosynthesis, Fru-6P => GDP-D-Rha4N (M01006)
